MapMan bin: Chromatin organisation > chromatin structure > DNA wrapping > histone (H4)
Species: Capsicum annuum
Database: MapMan bin assignment (PLAZA 5.0)
Identifier: 12.1.1.4
Parent bin: Chromatin organisation > chromatin structure > DNA wrapping

Genes assigned to this bin (15):
CAN.G111.18, CAN.G111.19, CAN.G111.20, CAN.G111.21, CAN.G111.22, CAN.G111.23, CAN.G170.127, CAN.G224.8, CAN.G235.11, CAN.G394.28, CAN.G394.30, CAN.G394.40, CAN.G394.44, CAN.G786.21, CAN.G971.10
